Organism: Eucalyptus grandis
Source: MapMan bin assignment (PLAZA 5.0)

Genes assigned to this bin (1):
- LOC104453355 (SUMO-activating enzyme subunit 2)

MapMan bin: Protein homeostasis > ubiquitin-proteasome system > ubiquitin-fold protein conjugation > SUMO conjugation (sumoylation) > SUMO activating E1 heterodimer > large component SAE2
Identifier: 19.2.2.2.2.2
Parent bin: Protein homeostasis > ubiquitin-proteasome system > ubiquitin-fold protein conjugation > SUMO conjugation (sumoylation) > SUMO activating E1 heterodimer
